Lipid A biosynthesis in Alicycliphilus denitrificans K601

Genome GCF_000204645.1 (Betaproteobacteria); 9 of 9 orthologous groups present.

- LpxA, Acyl-[acyl carrier protein]--UDP-N-acetylglucosamine O-acyltransferase (COG1043; EC 2.3.1.129): ALIDE2_RS17150 (WP_013518351.1, 262 aa)
- LpxC, UDP-3-O-acyl-N-acetylglucosamine deacetylase (COG0774; EC 3.5.1.108): ALIDE2_RS20055 (WP_013520488.1, 307 aa)
- LpxD, UDP-3-O-[3-hydroxymyristoyl] glucosamine N-acyltransferase (COG1044; EC 2.3.1.191): ALIDE2_RS17160 (WP_013518349.1, 332 aa)
- LpxB, Lipid A disaccharide synthetase (COG0763; EC 2.4.1.182): ALIDE2_RS17145 (WP_013518352.1, 384 aa)
- LpxK, Tetraacyldisaccharide-1-P 4'-kinase (Lipid A 4'-kinase) (COG1663; EC 2.7.1.130): ALIDE2_RS14630 (WP_013519448.1, 332 aa)
- KdsA, 3-deoxy-D-manno-octulosonic acid (KDO) 8-phosphate synthase (COG2877; EC 2.5.1.55): ALIDE2_RS18805 (WP_013517978.1, 285 aa)
- KdsB, CMP-2-keto-3-deoxyoctulosonic acid synthetase (COG1212; EC 2.7.7.38): ALIDE2_RS14640 (WP_013519450.1, 261 aa)
- KdtA, 3-deoxy-D-manno-octulosonic-acid transferase (COG1519; EC 2.4.99.12;EC 2.4.99.13): ALIDE2_RS14445 (WP_013519413.1, 447 aa)
- LpxP, Palmitoleoyl-ACP: Kdo2-lipid-IV acyltransferase (COG1560; EC 2.3.1.242): ALIDE2_RS03125 (WP_238530093.1, 298 aa), ALIDE2_RS03875 (WP_013517715.1, 284 aa), ALIDE2_RS03880 (WP_041701262.1, 289 aa)
